D-Amino acid metabolism - Malurus melanocephalus (red-backed fairy wren)
KEGG pathway mmea00470
Organism: Malurus melanocephalus (red-backed fairy wren) (Eukaryotes > Animals > Birds > Passeriformes)
Genes are placed on KEGG's reference pathway by orthology. The organism may not use every step.
Class: Metabolism > Metabolism of other amino acids

[Reactions]
cis-4-Hydroxy-D-proline => 1-Pyrroline-4-hydroxy-2-carboxylate. cis-4-Hydroxy-D-proline + Oxygen <=> 1-Pyrroline-4-hydroxy-2-carboxylate + Hydrogen peroxide (R04221, EC 1.4.3.3). Catalysed by D-amino-acid oxidase: DAO (130580528).
D-Ornithine => 5-Amino-2-oxopentanoic acid. D-Ornithine + H2O + Oxygen <=> 5-Amino-2-oxopentanoic acid + Ammonia + Hydrogen peroxide (R02457, EC 1.4.3.3). Catalysed by D-amino-acid oxidase: DAO.
D-Arginine => 5-Guanidino-2-oxopentanoate. D-Arginine + H2O + Oxygen <=> 5-Guanidino-2-oxopentanoate + Ammonia + Hydrogen peroxide (R02923, EC 1.4.3.3). Catalysed by D-amino-acid oxidase: DAO.
D-Aspartate => Oxaloacetate. D-Aspartate + H2O + Oxygen <=> Oxaloacetate + Ammonia + Hydrogen peroxide (R00359, EC 1.4.3.1). Catalysed by D-aspartate oxidase: DDO (130589048).
D-Glutamine => D-Glutamate. D-Glutamine + H2O <=> D-Glutamate + Ammonia (R01579, EC 3.5.1.2). Catalysed by glutaminase: GLS (130578188).
D-Glutamate => 5-Oxo-D-proline. D-Glutamate <=> 5-Oxo-D-proline + H2O (R01583, EC 4.2.1.48). Catalysed by D-glutamate cyclase: DGLUCY (130576164).
L-Serine <=> D-Serine (R00589, EC 5.1.1.18). Catalysed by serine racemase: SRR (130582705).
D-Serine <=> Pyruvate. D-Serine <=> Pyruvate + Ammonia (R00221, EC 4.3.1.18). Catalysed by D-serine ammonia-lyase: 130574625.
D-Proline => 1-Pyrroline-2-carboxylate. D-Proline + Oxygen <=> 1-Pyrroline-2-carboxylate + Hydrogen peroxide (R02894, EC 1.4.3.3). Catalysed by D-amino-acid oxidase: DAO.
